L-threonine degradation via oxydo-reductase pathway in Roseovarius lutimaris

Class: Amino-acid degradation. Proteins placed by automatic annotation (unreviewed entries).

Sub-pathway: glycine from L-threonine
Step 1 of 2: L-threonine 3-dehydrogenase (EC 1.1.1.103). Genes: tdh (SAMN04487859_104203, A0A1I4ZXT8)
  L-threonine + NAD(+) = (2S)-2-amino-3-oxobutanoate + NADH + H(+) [RHEA:13161]
Step 2 of 2: glycine C-acetyltransferase (EC 2.3.1.29). Genes: kbl (SAMN04487859_104204, A0A1I4ZXR7)
  glycine + acetyl-CoA = (2S)-2-amino-3-oxobutanoate + CoA [RHEA:20736]
